Organism: Brucella suis 1330. Proteins placed by automatic annotation (unreviewed entries).

Sub-pathway: L-cysteine from L-serine
Step 1 of 2: serine O-acetyltransferase (EC 2.3.1.30). Genes: cysE (BS1330_I1258, A0A0H3G3G0)
  L-serine + acetyl-CoA = O-acetyl-L-serine + CoA [RHEA:24560]

Pathway: L-cysteine biosynthesis (amino-acid biosynthesis) in Brucella suis 1330.
